Organism: Pelagomonas calceolata. Proteins placed by automatic annotation (unreviewed entries).

Sub-pathway: (R)-pantothenate from (R)-pantoate and beta-alanine
Step 1 of 1: pantoate--beta-alanine ligase (AMP-forming) (EC 6.3.2.1). Genes: PECAL_2P02470 (A0A8J2SCQ6)
  (R)-pantoate + beta-alanine + ATP = (R)-pantothenate + AMP + diphosphate + H(+) [RHEA:10912]

Pathway: (R)-pantothenate biosynthesis (cofactor biosynthesis) in Pelagomonas calceolata.
